One subsystem of Path2Models BMID000000141157, a genome-scale metabolic model of Rickettsia africae (strain ESF-5): 2 reactions and 4 genes.
The model assigns no subsystems; reactions are grouped by the KEGG pathway of their KEGG reaction, so a group may be only a fragment of its pathway. Arrows are two-way because the pipeline did not curate directions.

1. D-alanine:D-alanine ligase (ADP-forming), EC 6.3.2.4
   H(+) + D-alanyl-D-alanine + ADP + phosphate <-> 2 D-alanine zwitterion + ATP  (intracellular)
   Genes: RAF_ORF0310 or MetaCyc_GJCT_294_MONOMER

2. alanine racemase, EC 5.1.1.1
   D-alanine zwitterion <-> L-alanine zwitterion  (intracellular)
   Genes: RAF_ORF0118 or MetaCyc_GJCT_112_MONOMER

Genes: RAF_ORF0310, MetaCyc_GJCT_294_MONOMER, RAF_ORF0118, MetaCyc_GJCT_112_MONOMER

Subsystem: D-Alanine metabolism